Protoporphyrin-IX biosynthesis in Commensalibacter melissae

Class: Porphyrin-containing compound metabolism. Proteins placed by automatic annotation (unreviewed entries).

Sub-pathway: 5-aminolevulinate from glycine
Step 1 of 1: 5-aminolevulinate synthase (EC 2.3.1.37). Genes: hemA (DK869_03020, A0A318N126)
  succinyl-CoA + glycine + H(+) = 5-aminolevulinate + CO2 + CoA [RHEA:12921]

Sub-pathway: coproporphyrinogen-III from 5-aminolevulinate
Step 1 of 4: porphobilinogen synthase (EC 4.2.1.24). Genes: DK869_05440 (A0A318N1L2)
  2 5-aminolevulinate = porphobilinogen + 2 H2O + H(+) [RHEA:24064]
Step 2 of 4: hydroxymethylbilane synthase (EC 2.5.1.61). Genes: hemC (DK869_01385, A0A318MYA8)
  4 porphobilinogen + H2O = hydroxymethylbilane + 4 NH4(+) [RHEA:13185]
Step 3 of 4: uroporphyrinogen-III synthase (EC 4.2.1.75). Genes: DK869_01380 (A0A318MYN2)
  hydroxymethylbilane = uroporphyrinogen III + H2O [RHEA:18965]
Step 4 of 4: uroporphyrinogen decarboxylase (EC 4.1.1.37). Genes: hemE (DK869_06590, A0A318MY86)
  uroporphyrinogen III + 4 H(+) = coproporphyrinogen III + 4 CO2 [RHEA:19865]

Sub-pathway: protoporphyrinogen-IX from coproporphyrinogen-III (AdoMet route)
Step 1 of 1: coproporphyrinogen dehydrogenase (EC 1.3.98.3). Genes: hemN (DK869_06475, A0A318MY70)
  coproporphyrinogen III + 2 S-adenosyl-L-methionine = protoporphyrinogen IX + 2 5'-deoxyadenosine + 2 L-methionine + 2 CO2 [RHEA:15425]

Sub-pathway: protoporphyrin-IX from protoporphyrinogen-IX
Step 1 of 1. Genes: hemJ (DK869_06600, A0A318MWL1)
  protoporphyrinogen IX + 3 A = protoporphyrin IX + 3 AH2 [RHEA:62000]
